Organism: Microvirga flocculans. Proteins placed by automatic annotation (unreviewed entries).

Member: 3-deoxy-8-phosphooctulonate synthase (EC 2.5.1.55). Genes: kdsA (GGR34_002484, A0A7W6IH98)
  D-arabinose 5-phosphate + phosphoenolpyruvate + H2O = 3-deoxy-alpha-D-manno-2-octulosonate-8-phosphate + phosphate [RHEA:14053]

Pathway: lipopolysaccharide biosynthesis (bacterial outer membrane biogenesis) in Microvirga flocculans.
